AMP biosynthesis via salvage pathway in Paenisporosarcina cavernae

Class: Purine metabolism. Proteins placed by automatic annotation (unreviewed entries).

Sub-pathway: AMP from ADP
Step 1 of 1: adenylate kinase (EC 2.7.4.3). Genes: adk (D3873_12455, A0A385YZ09)
  AMP + ATP = 2 ADP [RHEA:12973]

Sub-pathway: AMP from adenine
Step 1 of 1: adenine phosphoribosyltransferase (EC 2.4.2.7). Genes: apt (D3873_07380, A0A385YW40)
  AMP + diphosphate = 5-phospho-alpha-D-ribose 1-diphosphate + adenine [RHEA:16609]
